Arginine biosynthesis - Aeromonas sanarellii
KEGG pathway asaa00220
Organism: Aeromonas sanarellii (Prokaryotes > Bacteria > other Gammaproteobacteria > Aeromonas)
Projected from a reference pathway through KEGG orthologs, so not all of it need apply to this organism.
Class: Metabolism > Amino acid metabolism

Ornithine biosynthesis, glutamate => ornithine (module M00028, complete in this genome)
Step 1: L-Glutamate => N-Acetyl-L-glutamate. Acetyl-CoA + L-Glutamate <=> CoA + N-Acetyl-L-glutamate (R00259, EC 2.3.1.1). Catalysed by amino-acid N-acetyltransferase: argA (KXJ75_09470).
Step 2: N-Acetyl-L-glutamate => N-Acetyl-L-glutamate 5-phosphate. ATP + N-Acetyl-L-glutamate <=> ADP + N-Acetyl-L-glutamate 5-phosphate (R02649, EC 2.7.2.8). Catalysed by acetylglutamate kinase: argB (KXJ75_03325).
Step 3: N-Acetyl-L-glutamate 5-phosphate => N-Acetyl-L-glutamate 5-semialdehyde. N-Acetyl-L-glutamate 5-semialdehyde + Orthophosphate + NADP+ <=> N-Acetyl-L-glutamate 5-phosphate + NADPH + H+ (R03443, EC 1.2.1.38). Catalysed by N-acetyl-gamma-glutamyl-phosphate reductase: argC (KXJ75_03320).
Step 4: N-Acetyl-L-glutamate 5-semialdehyde => N-Acetylornithine. N-Acetylornithine + 2-Oxoglutarate <=> N-Acetyl-L-glutamate 5-semialdehyde + L-Glutamate (R02283, EC 2.6.1.11). Catalysed by acetylornithine/N-succinyldiaminopimelate aminotransferase: KXJ75_06100.
Step 5: N-Acetylornithine => L-Ornithine. N-Acetylornithine + H2O <=> Acetate + L-Ornithine (R00669, EC 3.5.1.16). Catalysed by acetylornithine deacetylase: argE (KXJ75_03315).

Arginine biosynthesis, glutamate => acetylcitrulline => arginine (module M00845, partly present)
Step 1: L-Glutamate => N-Acetyl-L-glutamate. Reaction R00259 (argA), as in step 1 of module M00028.
Step 2: N-Acetyl-L-glutamate => N-Acetyl-L-glutamate 5-phosphate. Reaction R02649 (argB), as in step 2 of module M00028.
Step 3: N-Acetyl-L-glutamate 5-phosphate => N-Acetyl-L-glutamate 5-semialdehyde. Reaction R03443 (argC), as in step 3 of module M00028.
Step 4: N-Acetyl-L-glutamate 5-semialdehyde => N-Acetylornithine. Reaction R02283 (KXJ75_06100), as in step 4 of module M00028.
Step 5: N-Acetylornithine + Carbamoyl phosphate => N-Acetyl-L-citrulline. Reaction R07245. No gene is listed for this step.
Step 6: N-Acetyl-L-citrulline => L-Citrulline. N-Acetyl-L-citrulline + H2O <=> Acetate + L-Citrulline (R09107, EC 3.5.1.16). Catalysed by acetylornithine deacetylase: argE.
Step 7: L-Citrulline + L-Aspartate => N-(L-Arginino)succinate. ATP + L-Citrulline + L-Aspartate <=> AMP + Diphosphate + N-(L-Arginino)succinate (R01954, EC 6.3.4.5). Catalysed by argininosuccinate synthase: KXJ75_03335.
Step 8: N-(L-Arginino)succinate => L-Arginine + Fumarate. Reaction R01086. No gene is listed for this step.

Ornithine-ammonia cycle (module M00978, partly present)
Step 1: Ammonia => L-Glutamine. ATP + L-Glutamate + Ammonia <=> ADP + Orthophosphate + L-Glutamine (R00253, EC 6.3.1.2). Catalysed by glutamine synthetase: glnA (KXJ75_01165), KXJ75_23410.
Step 2: L-Glutamine => Carbamoyl phosphate. 2 ATP + L-Glutamine + HCO3- + H2O <=> 2 ADP + Orthophosphate + L-Glutamate + Carbamoyl phosphate (R00575, EC 6.3.5.5). Catalysed by carbamoyl-phosphate synthase large subunit: carB (KXJ75_14860); carbamoyl-phosphate synthase small subunit: carA (KXJ75_14865).
Step 3: Carbamoyl phosphate => L-Citrulline. Carbamoyl phosphate + L-Ornithine <=> Orthophosphate + L-Citrulline (R01398, EC 2.1.3.3). Catalysed by ornithine carbamoyltransferase: KXJ75_03330, argF (KXJ75_23055).
Step 4: L-Citrulline => N-(L-Arginino)succinate. Reaction R01954 (KXJ75_03335), as in step 7 of module M00845.
Step 5: N-(L-Arginino)succinate => L-Arginine. Reaction R01086. No gene is listed for this step.
Step 6: L-Arginine => CO2 + Ammonia. Reaction R13308. No gene is listed for this step.

Further reactions
  Ammonia <=> Carbamoyl phosphate. ATP + Ammonia + HCO3- <=> ADP + Carbamoyl phosphate + H2O (R00150, EC 2.7.2.2). Catalysed by carbamate kinase: arcC (KXJ75_23060).
  L-Glutamate <=> Ammonia. L-Glutamate + NADP+ + H2O <=> 2-Oxoglutarate + Ammonia + NADPH + H+ (R00248, EC 1.4.1.4). Catalysed by glutamate dehydrogenase (NADP+): gdhA (KXJ75_08650).
  L-Arginine <=> L-Citrulline. L-Arginine + H2O <=> L-Citrulline + Ammonia (R00552, EC 3.5.3.6). Catalysed by arginine deiminase: arcA (KXJ75_23065).
  L-Glutamine => Ammonia. L-Glutamine + H2O <=> L-Glutamate + Ammonia (R00256, EC 3.5.1.2, 6.3.5.5). Catalysed by glutaminase: glsB (KXJ75_04600); carbamoyl-phosphate synthase large subunit: carB; carbamoyl-phosphate synthase small subunit: carA.
  Urea => Ammonia + HCO3-. Urea + 2 H2O <=> HCO3- + 2 Ammonia (R13420, EC 3.5.1.5). Catalysed by urease subunit alpha: ureC (KXJ75_13395); urease subunit beta: KXJ75_13400; urease subunit gamma: KXJ75_13405.
  2-Oxoglutarate => L-Glutamate. L-Alanine + 2-Oxoglutarate <=> Pyruvate + L-Glutamate (R00258, EC 2.6.1.2). Catalysed by alanine-synthesizing transaminase: KXJ75_09205.
  2-Oxoglutarate => L-Glutamate. L-Aspartate + 2-Oxoglutarate <=> Oxaloacetate + L-Glutamate (R00355, EC 2.6.1.1). Catalysed by aspartate aminotransferase: KXJ75_15235.

Modules complete in this genome
  Ornithine biosynthesis, glutamate => ornithine (M00028)
